Pentose and glucuronate interconversions in Selenomonadaceae bacterium UBA2829 (metagenomic species pangenome msp_0994)
Subsystem of Gut microbiome atlas model msp_0994, a genome-scale metabolic model of Selenomonadaceae bacterium UBA2829 (metagenomic species pangenome msp_0994). It holds 7 reactions.
The model file names no subsystems; reactions are grouped by the subsystem or pathway that their identifiers have in BiGG, VMH, KEGG or MetaCyc, so a group may be only a fragment of its pathway.

reaction | equation | compartment | EC | gene rule | PMID
rxn00213: UTP:alpha-D-glucose-1-phosphate uridylyltransferase | UTP + Glucose-1-phosphate <-> PPi + UDP-glucose | cytosol | 2.7.7.9 | - | -
rxn01042: D-xylose:NADP+ 1-oxidoreductase | NADP + Xylose <-> NADPH + H+ + D-Xylonolactone | cytosol | 1.1.1.179 | - | -
rxn01114: ATP:D-ribulose 5-phosphotransferase | ATP + D-Ribulose -> ADP + D-Ribulose5-phosphate | cytosol | 2.7.1.16, 2.7.1.47 | - | -
rxn01199: ATP:D-xylulose 5-phosphotransferase | ATP + D-Lyxulose -> ADP + D-Xylulose5-phosphate | cytosol | 2.7.1.17 | - | -
rxn04082: L-ribulose-5-phosphate 4-epimerase | L-ribulose-5-phosphate <-> D-Xylulose5-phosphate | cytosol | 5.1.3.4 | - | -
rxn01292: L-Arabinose ketol-isomerase | L-Arabinose <-> L-Ribulose | cytosol | 5.3.1.4 | - | -
rxn01763: ATP:L-ribulose 5-phosphotransferase | ATP + L-Ribulose -> ADP + L-ribulose-5-phosphate | cytosol | 2.7.1.16 | - | -